Pathway: Carbon fixation in photosynthetic organisms - Spiroplasma chinense
KEGG pathway schi00710
Organism: Spiroplasma chinense (Prokaryotes > Bacteria > Mycoplasmatota > Spiroplasma)
Derived from the reference map by orthology, which does not show that the pathway is active here.
Class: Metabolism > Energy metabolism

[Reductive pentose phosphate cycle (Calvin cycle) (module M00165, partly present)]
(1) CO2 + D-Ribulose 1,5-bisphosphate => 3-Phospho-D-glycerate. Reaction R00024. No gene is listed for this step.
(2) 3-Phospho-D-glycerate => 3-Phospho-D-glyceroyl phosphate. ATP + 3-Phospho-D-glycerate <=> ADP + 3-Phospho-D-glyceroyl phosphate (R01512, EC 2.7.2.3). Catalysed by phosphoglycerate kinase: pgk (SCHIN_v1c10090).
(3) 3-Phospho-D-glyceroyl phosphate => D-Glyceraldehyde 3-phosphate. D-Glyceraldehyde 3-phosphate + Orthophosphate + NAD+ <=> 3-Phospho-D-glyceroyl phosphate + NADH + H+ (R01061, EC 1.2.1.12). Catalysed by glyceraldehyde 3-phosphate dehydrogenase (phosphorylating): gap (SCHIN_v1c10120).
(4) D-Glyceraldehyde 3-phosphate <=> Glycerone phosphate (R01015, EC 5.3.1.1). Catalysed by triosephosphate isomerase (TIM): tpiA (SCHIN_v1c02940).
(5) D-Glyceraldehyde 3-phosphate + Glycerone phosphate => D-Fructose 1,6-bisphosphate. D-Fructose 1,6-bisphosphate <=> Glycerone phosphate + D-Glyceraldehyde 3-phosphate (R01068, EC 4.1.2.13). Catalysed by fructose-bisphosphate aldolase, class II: fbaA (SCHIN_v1c11880).
(6) D-Fructose 1,6-bisphosphate => D-Fructose 6-phosphate. Reaction R00762. No gene is listed for this step.
(7) D-Fructose 6-phosphate + D-Glyceraldehyde 3-phosphate <=> D-Erythrose 4-phosphate + D-Xylulose 5-phosphate (R01067, EC 2.2.1.1). Catalysed by transketolase: tkt (SCHIN_v1c06640).
(8) D-Erythrose 4-phosphate + Glycerone phosphate => Sedoheptulose 1,7-bisphosphate. Sedoheptulose 1,7-bisphosphate <=> Glycerone phosphate + D-Erythrose 4-phosphate (R01829, EC 4.1.2.13). Catalysed by fructose-bisphosphate aldolase, class II: fbaA.
(9) From the product of step 7: D-Erythrose 4-phosphate + D-Fructose 6-phosphate => Sedoheptulose 7-phosphate + D-Glyceraldehyde 3-phosphate. Reaction R08575. No gene is listed for this step.
(10) From the product of step 8: Sedoheptulose 1,7-bisphosphate => Sedoheptulose 7-phosphate. Reaction R01845. No gene is listed for this step.
(11) Sedoheptulose 7-phosphate + D-Glyceraldehyde 3-phosphate <=> D-Ribose 5-phosphate + D-Xylulose 5-phosphate (R01641, EC 2.2.1.1). Catalysed by transketolase: tkt.
(12) D-Ribose 5-phosphate <=> D-Ribulose 5-phosphate (R01056, EC 5.3.1.6). Catalysed by ribose 5-phosphate isomerase B: rpiB (SCHIN_v1c00670).
(13) From the product of step 11: D-Xylulose 5-phosphate => D-Ribulose 5-phosphate. D-Ribulose 5-phosphate <=> D-Xylulose 5-phosphate (R01529, EC 5.1.3.1). Catalysed by ribulose-phosphate 3-epimerase: rpe (SCHIN_v1c09910).
(14) D-Ribulose 5-phosphate => D-Ribulose 1,5-bisphosphate. Reaction R01523. No gene is listed for this step.
